Short-chain specific acyl-CoA dehydrogenase, mitochondrial (ACADS, UniProt Q3ZBF6)

Organism: Bos taurus
EC: 1.3.8.1
Copies in the complex: 4

Function:
Introduces a double bond at position 2 in saturated acyl-CoAs of short chain length, i.e. less than 6 carbon atoms.

Reactions catalysed:
Hexanoyl-CoA + electron-transfer flavoprotein => (2E)-Hexenoyl-CoA + Reduced electron-transfer flavoprotein
Butyryl-CoA + electron-transfer flavoprotein <=> Crotonoyl-CoA + Reduced electron-transfer flavoprotein
Isobutyryl-CoA + electron-transfer flavoprotein => Methacrylyl-CoA + Reduced electron-transfer flavoprotein
2-Methylbutyryl-CoA + electron-transfer flavoprotein => Tiglyl-CoA + Reduced electron-transfer flavoprotein